# Lysine degradation - Parasalinivibrio latis
KEGG pathway plas00310
Organism: Parasalinivibrio latis (Prokaryotes > Bacteria > other Gammaproteobacteria > Parasalinivibrio)
Genes are placed on KEGG's reference pathway by orthology. The organism may not use every step.
Only part of this genome's gene assignments is listed here.
Class: Metabolism > Amino acid metabolism

[Reactions]
* 5-Oxopentanoate <=> Glutarate. 5-Oxopentanoate + NAD+ + H2O <=> Glutarate + NADH + H+ (R02401, EC 1.2.1.20). Catalysed by succinate-semialdehyde dehydrogenase / glutarate-semialdehyde dehydrogenase: gabD (NF212_04535).
* (S)-2-Hydroxyglutarate => 2-Oxoglutarate. (S)-2-Hydroxyglutarate + Quinone <=> 2-Oxoglutarate + Hydroquinone (R12217, EC 1.1.5.13). Catalysed by (S)-2-hydroxyglutarate dehydrogenase: lhgO (NF212_20110).
* Crotonoyl-CoA => (S)-3-Hydroxybutanoyl-CoA. (S)-3-Hydroxybutanoyl-CoA <=> Crotonoyl-CoA + H2O (R03026, EC 4.2.1.17). Catalysed by 3-hydroxyacyl-CoA dehydrogenase / enoyl-CoA hydratase / 3-hydroxybutyryl-CoA epimerase: fadJ (NF212_12905); 3-hydroxyacyl-CoA dehydrogenase / enoyl-CoA hydratase / 3-hydroxybutyryl-CoA epimerase / enoyl-CoA isomerase: fadB (NF212_00070).
* (S)-3-Hydroxybutanoyl-CoA <=> Acetoacetyl-CoA. (S)-3-Hydroxybutanoyl-CoA + NAD+ <=> Acetoacetyl-CoA + NADH + H+ (R01975, EC 1.1.1.35). Catalysed by 3-hydroxyacyl-CoA dehydrogenase / enoyl-CoA hydratase / 3-hydroxybutyryl-CoA epimerase: fadJ; 3-hydroxyacyl-CoA dehydrogenase / enoyl-CoA hydratase / 3-hydroxybutyryl-CoA epimerase / enoyl-CoA isomerase: fadB.
* Acetoacetyl-CoA => Acetyl-CoA. 2 Acetyl-CoA <=> CoA + Acetoacetyl-CoA (R00238, EC 2.3.1.9). Catalysed by acetyl-CoA C-acetyltransferase: NF212_13815.
* (R)-2-Hydroxyglutarate <=> 2-Oxoglutarate (R13036, EC 1.1.-.-). Catalysed by (R)-2-hydroxyglutarate dehydrogenase: NF212_10325.
* [Dihydrolipoyllysine-residue succinyltransferase] S-glutaryldihydrolipoyllysine => Glutaryl-CoA. Glutaryl-CoA + Enzyme N6-(dihydrolipoyl)lysine <=> CoA + [Dihydrolipoyllysine-residue succinyltransferase] S-glutaryldihydrolipoyllysine (R02571, EC 2.3.1.61). Catalysed by 2-oxoglutarate dehydrogenase E2 component (dihydrolipoamide succinyltransferase): odhB (NF212_12000).
